# Glutathione metabolism - Glycine soja (wild soybean)
KEGG pathway gsj00480
Organism: Glycine soja (wild soybean) (Eukaryotes > Plants > Eudicots > Pea family)
Derived from the reference map by orthology, which does not show that the pathway is active here.
Class: Metabolism > Metabolism of other amino acids

Glutathione biosynthesis, glutamate => glutathione (module M00118, complete in this genome)
Step 1: L-Glutamate => gamma-L-Glutamyl-L-cysteine. ATP + L-Glutamate + L-Cysteine <=> ADP + Orthophosphate + gamma-L-Glutamyl-L-cysteine (R00894, EC 6.3.2.2). Catalysed by glutamate---cysteine ligase: 114413373, 114421009, 114424784.
Step 2: gamma-L-Glutamyl-L-cysteine => Glutathione. ATP + gamma-L-Glutamyl-L-cysteine + Glycine <=> ADP + Orthophosphate + Glutathione (R00497, EC 6.3.2.3). Catalysed by glutathione synthase: 114398903, 114399769, 114407632, 114400144.

Further reactions
- gamma-L-Glutamyl-L-cysteine => L-Cysteine + 5-Oxoproline. gamma-L-Glutamyl-L-cysteine <=> 5-Oxoproline + L-Cysteine (R02743, EC 4.3.2.9). Catalysed by gamma-glutamylcyclotransferase, plant: 114409059, 114415082, 114380872.
- 5-Oxoproline => L-Glutamate. ATP + 5-Oxoproline + 2 H2O <=> ADP + Orthophosphate + L-Glutamate (R00251, EC 3.5.2.9). Catalysed by 5-oxoprolinase (ATP-hydrolysing): 114421382.
- NADPH + Glutathione disulfide => NADP+ + Glutathione. 2 Glutathione + NADP+ <=> Glutathione disulfide + NADPH + H+ (R00115, EC 1.8.1.7). Catalysed by glutathione reductase (NADPH): 114383740, 114389519, 114372423, 114391031.
- Glutathione => Glutathione disulfide. Hydrogen peroxide + 2 Glutathione <=> Glutathione disulfide + 2 H2O (R00274, EC 1.11.1.9). Catalysed by glutathione peroxidase: 114413369, 114424699, 114421004, 114421006, 114413674, 114421229, 114373580, 114373581, 114393328.
- Glutathione => Cys-Gly + L-Glutamate. Glutathione + H2O <=> Cys-Gly + L-Glutamate (R00494, EC 3.4.19.13). Catalysed by gamma-glutamyltranspeptidase / glutathione hydrolase / leukotriene-C4 hydrolase: 114418880, 114396190, 114407468, 114380835, 114380837.
- Cys-Gly => Glycine + L-Cysteine. Cys-Gly + H2O <=> L-Cysteine + Glycine (R00899, EC 3.4.11.1, 3.4.11.2). Catalysed by leucyl aminopeptidase: 114399680, 114389039, 114393918, 114394439; aminopeptidase N: 114413391, 114421028.
- Glutathione <=> Glutathione disulfide. Dehydroascorbate + 2 Glutathione <=> Glutathione disulfide + Ascorbate (R01108, EC 1.8.5.1). Catalysed by glutathione dehydrogenase/transferase: 114403797, 114381018, 114370026, 114394539.
- Glutathione + L-Amino acid => (5-L-Glutamyl)-L-amino acid + Cys-Gly. Glutathione + L-Amino acid <=> Cys-Gly + (5-L-Glutamyl)-L-amino acid (R01262, EC 2.3.2.2). Catalysed by gamma-glutamyltranspeptidase / glutathione hydrolase / leukotriene-C4 hydrolase: 114418880, 114396190, 114407468, 114380835, 114380837.
- (5-L-Glutamyl)-L-amino acid <=> 5-Oxoproline + L-Amino acid (R03749, EC 4.3.2.9). Catalysed by gamma-glutamylcyclotransferase, plant: 114409059, 114415082, 114380872.
- RX + Glutathione => R-S-Glutathione. RX + Glutathione <=> Halide + R-S-Glutathione (R03522, EC 2.5.1.18). Catalysed by glutathione S-transferase: 114413366, 114413367, 114409244, 114423914, 114421998, 114407041, 114395575, 114396952, 114408190, 114399988, 114410638, 114410646, 114415169, 114415175, 114406231, 114406232, 114412958, 114412959, 114412960, 114412961, 114416545, 114423339, 114401654, 114401667, 114396776, 114397024, 114421734, 114421735, 114422149, 114422154, 114417687, 114424346, 114418983, 114418984, 114418985, 114418986, 114418987, 114418988, 114418990, 114395236, 114395486, 114388525, 114388526, 114388527, 114388528, 114382373, 114382375, 114387386, 114382830, 114393140, 114370613, 114369264, 114390771, 114390780, 114382533, 114379409, 114379420, 114388291, 114394905, 114395080, 114386393, 114369366, 114371832, 114391874, 114374838, 114384669, 114385130; glutathione dehydrogenase/transferase: 114403797, 114381018, 114370026, 114394539.
- R-S-Glutathione => R-S-Cysteinylglycine + L-Glutamate. R-S-Glutathione + H2O <=> R-S-Cysteinylglycine + L-Glutamate (R03916, EC 2.3.2.2). Catalysed by gamma-glutamyltranspeptidase / glutathione hydrolase / leukotriene-C4 hydrolase: 114418880, 114396190, 114407468, 114380835, 114380837.
- R-S-Cysteinylglycine => S-Substituted L-cysteine + Glycine. R-S-Cysteinylglycine + H2O <=> S-Substituted L-cysteine + Glycine (R04951, EC 3.4.11.1, 3.4.11.2). Catalysed by leucyl aminopeptidase: 114399680, 114389039, 114393918, 114394439; aminopeptidase N: 114413391, 114421028.
- Glutathione => Glutathione disulfide. 2 Glutathione + ROOH <=> Glutathione disulfide + H2O + ROH (R12578, EC 1.11.1.27). Catalysed by peroxiredoxin 6: 114424472, 114411530.
- Tryparedoxin => Tryparedoxin disulfide. 2'-Deoxyribonucleoside diphosphate + Tryparedoxin disulfide + H2O <=> Ribonucleoside diphosphate + Tryparedoxin (R08363, EC 1.17.4.1). Catalysed by ribonucleoside-diphosphate reductase subunit M1: 114413190, 114410129, 114415738; ribonucleoside-diphosphate reductase subunit M2: 114399946, 114407200, 114420126, 114390972.
- Trypanothione => Trypanothione disulfide. 2'-Deoxyribonucleoside diphosphate + Trypanothione disulfide + H2O <=> Ribonucleoside diphosphate + Trypanothione (R08364, EC 1.17.4.1). Catalysed by ribonucleoside-diphosphate reductase subunit M1: 114413190, 114410129, 114415738; ribonucleoside-diphosphate reductase subunit M2: 114399946, 114407200, 114420126, 114390972.
- NADP+ => NADPH. Isocitrate + NADP+ <=> 2-Oxoglutarate + CO2 + NADPH + H+ (R00267, EC 1.1.1.42). Catalysed by isocitrate dehydrogenase: 114411666, 114422035, 114397767, 114387856, 114384918.
- NADP+ => NADPH. 6-Phospho-D-gluconate + NADP+ <=> D-Ribulose 5-phosphate + CO2 + NADPH + H+ (R01528, EC 1.1.1.44). Catalysed by 6-phosphogluconate dehydrogenase: 114395978, 114413429, 114400002, 114422775, 114421060.
- NADP+ => NADPH. beta-D-Glucose 6-phosphate + NADP+ <=> D-Glucono-1,5-lactone 6-phosphate + NADPH + H+ (R02736, EC 1.1.1.363, 1.1.1.49). Catalysed by glucose-6-phosphate 1-dehydrogenase: 114400453, 114400459, 114396354, 114422349, 114417970, 114407524, 114400345, 114385570, 114390592.
- Ascorbate => Dehydroascorbate. Ascorbate + Hydrogen peroxide <=> Dehydroascorbate + 2 H2O (R00644, EC 1.11.1.11). Catalysed by L-ascorbate peroxidase: 114411121, 114410407, 114414979, 114419669, 114415422, 114374032, 114375739, 114380179, 114379910, 114373310, 114374988.
- L-Ornithine => Putrescine. L-Ornithine <=> Putrescine + CO2 (R00670, EC 4.1.1.17). Catalysed by ornithine decarboxylase: 114414556, 114408536.
- Putrescine => Spermidine. S-Adenosylmethioninamine + Putrescine <=> 5'-Methylthioadenosine + Spermidine (R01920, EC 2.5.1.16). Catalysed by spermidine synthase: 114410855, 114397734, 114409994, 114410313, 114415530, 114411936, 114411949, 114423171, 114414034, 114401984, 114380155, 114391993, 114391877.
- Cadaverine => Aminopropylcadaverine. S-Adenosylmethioninamine + Cadaverine <=> 5'-Methylthioadenosine + Aminopropylcadaverine (R08359, EC 2.5.1.16). Catalysed by spermidine synthase: 114410855, 114397734, 114409994, 114410313, 114415530, 114411936, 114411949, 114423171, 114414034, 114401984, 114380155, 114391993, 114391877.

Compounds on the reference map, across all species
NADPH; NADP+; Acetyl-CoA; L-Glutamate; Glycine; Glutathione; Ascorbate; L-Ornithine; L-Cysteine; Glutathione disulfide; Putrescine; L-Amino acid; Spermidine; gamma-L-Glutamyl-L-cysteine; Spermine; RX; Cys-Gly; Cadaverine; 5-Oxoproline; Trypanothione; R-S-Glutathione; Trypanothione disulfide; Bis-gamma-glutamylcystine; (5-L-Glutamyl)-L-amino acid; Dehydroascorbate; S-Substituted L-cysteine; S-Substituted N-acetyl-L-cysteine; R-S-Cysteinylglycine; Glutathionylspermidine; Glutathionylspermine; Bis(glutathionyl)spermine; Bis(glutathionyl)spermine disulfide; Aminopropylcadaverine; Glutathionylaminopropylcadaverine; Homotrypanothione; Homotrypanothione disulfide; Tryparedoxin; Tryparedoxin disulfide

Modules complete in this genome
- Glutathione biosynthesis, glutamate => glutathione (M00118)

Related pathways
- Arginine biosynthesis; Alanine, aspartate and glutamate metabolism; Cysteine and methionine metabolism; Taurine and hypotaurine metabolism; Cyanoamino acid metabolism
